Organism: Candidatus Nitrosarchaeum limnium BG20. Proteins placed by automatic annotation (unreviewed entries).

Sub-pathway: 5-amino-1-(5-phospho-D-ribosyl)imidazole from N(2)-formyl-N(1)-(5-phospho-D-ribosyl)glycinamide
Step 1 of 2: phosphoribosylformylglycinamidine synthase (EC 6.3.5.3). Genes: purS (BG20_I1078, S2E0P0), purL (BG20_I1081, S2E607)
  N(2)-formyl-N(1)-(5-phospho-beta-D-ribosyl)glycinamide + L-glutamine + ATP + H2O = 2-formamido-N(1)-(5-O-phospho-beta-D-ribosyl)acetamidine + L-glutamate + ADP + phosphate + H(+) [RHEA:17129]
Step 2 of 2: phosphoribosylformylglycinamidine cyclo-ligase (EC 6.3.3.1). Genes: purM (BG20_I0923, S2EJ09)
  2-formamido-N(1)-(5-O-phospho-beta-D-ribosyl)acetamidine + ATP = 5-amino-1-(5-phospho-beta-D-ribosyl)imidazole + ADP + phosphate + H(+) [RHEA:23032]

Sub-pathway: 5-amino-1-(5-phospho-D-ribosyl)imidazole-4-carboxylate from 5-amino-1-(5-phospho-D-ribosyl)imidazole (N5-CAIR route)
Step 1 of 2: 5-(carboxyamino)imidazole ribonucleotide synthase (EC 6.3.4.18). Genes: purK (BG20_I0959, S2DZX7)
  5-amino-1-(5-phospho-beta-D-ribosyl)imidazole + hydrogencarbonate + ATP = 5-carboxyamino-1-(5-phospho-D-ribosyl)imidazole + ADP + phosphate + 2 H(+) [RHEA:19317]
Step 2 of 2: 5-(carboxyamino)imidazole ribonucleotide mutase (EC 5.4.99.18). Genes: purE (BG20_I0960, S2DZW1)
  5-carboxyamino-1-(5-phospho-D-ribosyl)imidazole + H(+) = 5-amino-1-(5-phospho-D-ribosyl)imidazole-4-carboxylate [RHEA:13193]

Sub-pathway: 5-amino-1-(5-phospho-D-ribosyl)imidazole-4-carboxamide from 5-amino-1-(5-phospho-D-ribosyl)imidazole-4-carboxylate
Step 1 of 2: phosphoribosylaminoimidazolesuccinocarboxamide synthase (EC 6.3.2.6). Genes: purC (BG20_I1090, S2E5Z6)
  5-amino-1-(5-phospho-D-ribosyl)imidazole-4-carboxylate + L-aspartate + ATP = (2S)-2-[5-amino-1-(5-phospho-beta-D-ribosyl)imidazole-4-carboxamido]succinate + ADP + phosphate + 2 H(+) [RHEA:22628]
Step 2 of 2: adenylosuccinate lyase (EC 4.3.2.2). Genes: purB (BG20_I1380, S2EQ49)
  N(6)-(1,2-dicarboxyethyl)-AMP = fumarate + AMP [RHEA:16853]
  (2S)-2-[5-amino-1-(5-phospho-beta-D-ribosyl)imidazole-4-carboxamido]succinate = 5-amino-1-(5-phospho-beta-D-ribosyl)imidazole-4-carboxamide + fumarate [RHEA:23920]

Sub-pathway: N(1)-(5-phospho-D-ribosyl)glycinamide from 5-phospho-alpha-D-ribose 1-diphosphate
Step 1 of 2: amidophosphoribosyltransferase (EC 2.4.2.14). Genes: purF (BG20_I1082, S2E614)
  5-phospho-beta-D-ribosylamine + L-glutamate + diphosphate = 5-phospho-alpha-D-ribose 1-diphosphate + L-glutamine + H2O [RHEA:14905]
Step 2 of 2: phosphoribosylamine--glycine ligase (EC 6.3.4.13). Genes: purD (BG20_I1528, S2EBB2)
  5-phospho-beta-D-ribosylamine + glycine + ATP = N(1)-(5-phospho-beta-D-ribosyl)glycinamide + ADP + phosphate + H(+) [RHEA:17453]

Pathway: IMP biosynthesis via de novo pathway (purine metabolism) in Candidatus Nitrosarchaeum limnium BG20.
